Organism: Arabidopsis thaliana
Source: MapMan bin assignment (MapMan store resource 532)

Genes assigned to this bin (9):
SLP2, SDD1, AT2G05920, ARA12, AT5G67090, AT3G14067, AT3G14240, SBT1.3, SBTI1.1

MapMan bin: Protein homeostasis > proteolysis > serine-type peptidase activities > S8-class protease (subtilisin) families > protease (SBT1)
Identifier: 19.4.2.1.1
Parent bin: Protein homeostasis > proteolysis > serine-type peptidase activities > S8-class protease (subtilisin) families
